MapMan bin: Protein modification > glycosylation > N-linked glycosylation > dolichol-phosphate-linked oligosaccharide precursor assembly > alpha-1,2-mannosyltransferase (ALG9)
Species: Oryza sativa ssp. indica
Database: MapMan bin assignment (PLAZA 5.0)
Identifier: 18.1.1.4.8
Parent bin: Protein modification > glycosylation > N-linked glycosylation > dolichol-phosphate-linked oligosaccharide precursor assembly

Genes assigned to this bin (1):
- OsR498G0100385100.01
